Acetyl-CoA biosynthesis in Brevibacillus brevis NBRC 100599

Class: Metabolic intermediate biosynthesis. Proteins placed by automatic annotation (unreviewed entries).

Sub-pathway: acetyl-CoA from acetate
Step 1 of 2: acetate kinase (EC 2.7.2.1). Genes: ackA (BBR47_49500, C0Z521)
  acetate + ATP = acetyl phosphate + ADP [RHEA:11352]
